Flavobacterium_frigidarium_S26_bc22_testmultiplegenomes (TheMEMOLab/SalmonMicrobialGenomeAtlas_SMGA): Reactions with no subsystem (part 3 of 3)
Organism: Flavobacterium frigidarium
266 reactions and 206 genes.

196. 3 hydroxyacyl acyl carrier protein dehydratase n C14 1 (R_rxn07977), EC 4.2.1.61
   (R)-3-hydroxy-cis-myristol-7-eoyl-[acyl-carrier protein] <=> H2O + Trans-3-cis-7-myristoleoyl-[acyl-carrier protein]  (cytosol)
   Genes: Flavobacterium_frigidarium_S26_bc22__testmultiplegenomes.RAST.CDS.3244 or Flavobacterium_frigidarium_S26_bc22__testmultiplegenomes.RAST.CDS.64

197. N Acetyl D glucosamineanhydrousN Acetylmuramyl tripeptide amidase periplasm (R_rxn08073)
   H2O + N-Acetyl-D-glucosamine(anhydrous)N-Acetylmuramyl-tripeptide <=> L-alanine-D-glutamate-meso-2,6-diaminoheptanedioate + N-Acetyl-D-glucosamine(anhydrous)N-Acetylmuramic acid  (cytosol)
   Genes: Flavobacterium_frigidarium_S26_bc22__testmultiplegenomes.RAST.CDS.408 or Flavobacterium_frigidarium_S26_bc22__testmultiplegenomes.RAST.CDS.407 or Flavobacterium_frigidarium_S26_bc22__testmultiplegenomes.RAST.CDS.754

198. anhydrous N Acetylmuramyl tripeptide amidase (R_rxn08123)
   H2O + 1,6-anhydrous-N-Acetylmuramyl-tripeptide <=> L-alanine-D-glutamate-meso-2,6-diaminoheptanedioate + 1,6-anhydrous-N-Acetylmuramate  (cytosol)
   Genes: Flavobacterium_frigidarium_S26_bc22__testmultiplegenomes.RAST.CDS.754 or Flavobacterium_frigidarium_S26_bc22__testmultiplegenomes.RAST.CDS.408 or Flavobacterium_frigidarium_S26_bc22__testmultiplegenomes.RAST.CDS.407

199. anhydrous N Acetylmuramyl tetrapeptide amidase (R_rxn08124)
   H2O + 1,6-anhydrous-N-Acetylmuramyl-tetrapeptide <=> 1,6-anhydrous-N-Acetylmuramate + L-alanine-D-glutamate-meso-2,6-diaminoheptanedioate-D-alanine  (cytosol)
   Genes: Flavobacterium_frigidarium_S26_bc22__testmultiplegenomes.RAST.CDS.754 or Flavobacterium_frigidarium_S26_bc22__testmultiplegenomes.RAST.CDS.408 or Flavobacterium_frigidarium_S26_bc22__testmultiplegenomes.RAST.CDS.407

200. 1 6 anhydrous N Acetylmuramate kinase (R_rxn08136)
   ATP + H2O + 1,6-anhydrous-N-Acetylmuramate => ADP + N-acetylmuramate 6-phosphate  (cytosol)
   Genes: Flavobacterium_frigidarium_S26_bc22__testmultiplegenomes.RAST.CDS.1167

201. 1 tetradecanoyl sn glycerol 3 phosphate O acyltransferase n C14 0 (R_rxn08084), EC 2.3.1.51
   H+ + Myristoyl-ACP (n-C14:0ACP) + 1-tetradecanoyl-sn-glycerol 3-phosphate => ACP + 1,2-ditetradecanoyl-sn-glycerol 3-phosphate  (cytosol)
   Genes: (Flavobacterium_frigidarium_S26_bc22__testmultiplegenomes.RAST.CDS.1646 or Flavobacterium_frigidarium_S26_bc22__testmultiplegenomes.RAST.CDS.1631) or Flavobacterium_frigidarium_S26_bc22__testmultiplegenomes.RAST.CDS.2033

202. 1 octadec 7 enoyl sn glycerol 3 phosphate O acyltransferase n C18 1 (R_rxn08089), EC 2.3.1.51
   H+ + 1-octadec-11-enoyl-sn-glycerol 3-phosphate + Cis-octadec-11-enoyl-[acyl-carrier protein] (n-C18:1) => ACP + 1,2-dioctadec-11-enoyl-sn-glycerol 3-phosphate  (cytosol)
   Genes: (Flavobacterium_frigidarium_S26_bc22__testmultiplegenomes.RAST.CDS.1646 or Flavobacterium_frigidarium_S26_bc22__testmultiplegenomes.RAST.CDS.1631) or Flavobacterium_frigidarium_S26_bc22__testmultiplegenomes.RAST.CDS.2033

203. diacylglycerol kinase n C18 1 (R_rxn08300), EC 2.7.1.107
   ATP + 1,2-Diacyl-sn-glycerol (dioctadec-11-enoyl, n-C18:1) <=> ADP + 1,2-dioctadec-11-enoyl-sn-glycerol 3-phosphate  (cytosol)
   Genes: Flavobacterium_frigidarium_S26_bc22__testmultiplegenomes.RAST.CDS.571

204. CDP diacylglycerol synthetase n C18 1 (R_rxn08312), EC 2.7.7.41
   CTP + 1,2-dioctadec-11-enoyl-sn-glycerol 3-phosphate => H+ + Diphosphate + CDP-1,2-dioctadec-11-enoylglycerol  (cytosol)
   Genes: Flavobacterium_frigidarium_S26_bc22__testmultiplegenomes.RAST.CDS.2768

205. 4 amino 2 methyl 5 phosphomethylpyrimidine synthetase (R_rxn08131)
   H2O + NAD+ + 5-amino-1-(5-phospho-D-ribosyl)imidazole <=> 4 H+ + NADH + 2 Formate + 4-Amino-2-methyl-5-phosphomethylpyrimidine  (cytosol)
   Genes: Flavobacterium_frigidarium_S26_bc22__testmultiplegenomes.RAST.CDS.2100

206. arsenate reductase (R_rxn08171)
   H+ + 2 Reduced glutathione + Arsenate <=> H2O + Oxidized glutathione + Arsenite  (cytosol)
   Genes: Flavobacterium_frigidarium_S26_bc22__testmultiplegenomes.RAST.CDS.1817

207. diacylglycerol kinase n C12 0 (R_rxn08294), EC 2.7.1.107
   ATP + 1,2-Diacyl-sn-glycerol (didodecanoyl, n-C12:0) => ADP + 1,2-didodecanoyl-sn-glycerol 3-phosphate  (cytosol)
   Genes: Flavobacterium_frigidarium_S26_bc22__testmultiplegenomes.RAST.CDS.571

208. diacylglycerol kinase n C14 0 (R_rxn08295), EC 2.7.1.107
   ATP + 1,2-Diacyl-sn-glycerol (ditetradecanoyl, n-C14:0) => ADP + 1,2-ditetradecanoyl-sn-glycerol 3-phosphate  (cytosol)
   Genes: Flavobacterium_frigidarium_S26_bc22__testmultiplegenomes.RAST.CDS.571

209. diacylglycerol kinase n C14 1 (R_rxn08296), EC 2.7.1.107
   ATP + 1,2-Diacyl-sn-glycerol (ditetradec-7-enoyl, n-C14:1) => ADP + 1,2-ditetradec-7-enoyl-sn-glycerol 3-phosphate  (cytosol)
   Genes: Flavobacterium_frigidarium_S26_bc22__testmultiplegenomes.RAST.CDS.571

210. diacylglycerol kinase n C16 0 (R_rxn08297), EC 2.7.1.107
   ATP + 1,2-Diacyl-sn-glycerol (dihexadecanoyl, n-C16:0) => ADP + 1,2-dihexadecanoyl-sn-glycerol 3-phosphate  (cytosol)
   Genes: Flavobacterium_frigidarium_S26_bc22__testmultiplegenomes.RAST.CDS.571

211. diacylglycerol kinase n C16 1 (R_rxn08298), EC 2.7.1.107
   ATP + 1,2-Diacyl-sn-glycerol (dihexadec-9-enoyl, n-C16:1) => ADP + 1,2-dihexadec-9-enoyl-sn-glycerol 3-phosphate  (cytosol)
   Genes: Flavobacterium_frigidarium_S26_bc22__testmultiplegenomes.RAST.CDS.571

212. diacylglycerol kinase n C18 0 (R_rxn08299), EC 2.7.1.107
   ATP + 1,2-Diacyl-sn-glycerol (dioctadecanoyl, n-C18:0) => ADP + 1,2-dioctadecanoyl-sn-glycerol 3-phosphate  (cytosol)
   Genes: Flavobacterium_frigidarium_S26_bc22__testmultiplegenomes.RAST.CDS.571

213. dihydroorotic acid menaquinone 8 (R_rxn08336), EC 1.3.3.1
   dhor_S + Menaquinone 8 => Orotate + Menaquinol 8  (cytosol)
   Genes: Flavobacterium_frigidarium_S26_bc22__testmultiplegenomes.RAST.CDS.2555

214. enterobactin FeIII binding spontaneous (R_rxn08502)
   Enterochelin + Iron (Fe3+) => Fe-enterobactin  (extracellular space)
   Genes: unknown gene

215. LPS heptose kinase I LPS core synthesis (R_rxn08708)
   ATP + Heptosyl-heptosyl-kdo2-lipidA => 4 H+ + ADP + Phospho-heptosyl-heptosyl-kdo2-lipidA  (cytosol)
   Genes: unknown gene

216. heptosyltransferase III LPS core synthesis (R_rxn08712)
   ADP-L-glycero-D-manno-heptose + Phospho-heptosyl-heptosyl-kdo2-lipidA <=> ADP + Heptosyl-phospho-heptosyl-heptosyl-kdo2-lipidA  (cytosol)
   Genes: Flavobacterium_frigidarium_S26_bc22__testmultiplegenomes.RAST.CDS.535

217. LPS heptose kinase II LPS core synthesis (R_rxn08709)
   ATP + Heptosyl-phospho-heptosyl-heptosyl-kdo2-lipidA => H+ + ADP + Phospho-heptosyl-phospho-heptosyl-heptosyl-kdo2-lipidA  (cytosol)
   Genes: unknown gene

218. 3 deoxy D manno octulosonic acid transferase III LPS core biosynthesis (R_rxn08954)
   CMP-3-deoxy-D-manno-octulosonate + Phospho-heptosyl-phospho-heptosyl-heptosyl-kdo2-lipidA => H+ + CMP + Kdo-phospho-heptosyl-phospho-heptosyl-heptosyl-kdo2-lipidA  (cytosol)
   Genes: unknown gene

219. rhamnosyltransferase I LPS core biosynthesis (R_rxn09225)
   4 H+ + DTDP-L-rhamnose + Kdo-phospho-heptosyl-phospho-heptosyl-heptosyl-kdo2-lipidA => DTDP + Inner core oligosaccharide lipid A (E coli)  (cytosol)
   Genes: unknown gene

220. glucosyltransferase I LPS core synthesis (R_rxn08618)
   UDPglucose + Inner core oligosaccharide lipid A (E coli) => 4 H+ + UDP + Glucosyl-inner core oligosaccharide lipid A  (cytosol)
   Genes: unknown gene

221. galactosyltransferase I LPS core synthesis (R_rxn08583)
   UDPglucose + Glucosyl-inner core oligosaccharide lipid A => UDP + Galactosyl-glucosyl-inner core oligosaccharide lipid A  (cytosol)
   Genes: unknown gene

222. glucosyltransferase II LPS core synthesis (R_rxn08619)
   UDPglucose + Galactosyl-glucosyl-inner core oligosaccharide lipid A => UDP + Glucosyl-galactosyl-glucosyl-inner core oligosaccharide lipid A  (cytosol)
   Genes: unknown gene

223. glucosyltransferase III LPS core synthesis (R_rxn08620)
   UDPglucose + Glucosyl-galactosyl-glucosyl-inner core oligosaccharide lipid A => UDP + Glucosyl-glucosyl-galactosyl-glucosyl-inner core oligosaccharide lipid A  (cytosol)
   Genes: unknown gene

224. heptosyltransferase IV LPS core synthesis (R_rxn08713)
   ADP-L-glycero-D-manno-heptose + Glucosyl-glucosyl-galactosyl-glucosyl-inner core oligosaccharide lipid A => ADP + Core oligosaccharide lipid A  (cytosol)
   Genes: unknown gene

225. Lysophospholipase L2 2 acylglycerophosphotidate n C14 1 (R_rxn08819), EC 3.1.1.5
   H2O + 2-tetradec-7-enoyl-sn-glycerol 3-phosphate => 2 H+ + Glycerol 3-phosphate + Tetradecenoate (n-C14:1)  (cytosol)
   Genes: Flavobacterium_frigidarium_S26_bc22__testmultiplegenomes.RAST.CDS.2949

226. Lysophospholipase L2 2 acylglycerophosphoethanolamine n C14 1 (R_rxn08840), EC 3.1.1.5
   H2O + 2-Acyl-sn-glycero-3-phosphoethanolamine (n-C14:1) => H+ + Sn-Glycero-3-phosphoethanolamine + Tetradecenoate (n-C14:1)  (cytosol)
   Genes: Flavobacterium_frigidarium_S26_bc22__testmultiplegenomes.RAST.CDS.2949

227. Lysophospholipase L2 2 acylglycerophosphoglycerol n C14 1 (R_rxn08847), EC 3.1.1.5
   H2O + 2-Acyl-sn-glycero-3-phosphoglycerol (n-C14:1) => H+ + Tetradecenoate (n-C14:1) + Glycerophosphoglycerol  (cytosol)
   Genes: Flavobacterium_frigidarium_S26_bc22__testmultiplegenomes.RAST.CDS.2949

228. murein D D carboxypeptidase murein5px4p periplasm (R_rxn08890), EC 3.4.16.4
   H2O + Two disacharide linked murein units, pentapeptide crosslinked tetrapeptide (A2pm->D-ala) (middle of chain) <=> D-Alanine + Two disacharide linked murein units, tetrapeptide corsslinked tetrapeptide (A2pm->D-ala) (middle of chain)  (cytosol)
   Genes: Flavobacterium_frigidarium_S26_bc22__testmultiplegenomes.RAST.CDS.3326 or Flavobacterium_frigidarium_S26_bc22__testmultiplegenomes.RAST.CDS.3146

229. murein D D carboxypeptidase murein5p4p periplasm (R_rxn08893), EC 3.4.16.4
   H2O + Two linked disacharide pentapeptide and tetrapeptide murein units (uncrosslinked, middle of chain) <=> D-Alanine + Two linked disacharide tetrapeptide murein units (uncrosslinked, middle of chain)  (cytosol)
   Genes: Flavobacterium_frigidarium_S26_bc22__testmultiplegenomes.RAST.CDS.3326 or Flavobacterium_frigidarium_S26_bc22__testmultiplegenomes.RAST.CDS.3146

230. UDP N acetylmuramoyl L alanyl D gamma glutamyl meso 2 6 diaminopimelate D alanine L D carboxypeptidase (R_rxn09359)
   H2O + UDP-N-acetylmuramoyl-L-alanyl-D-gamma-glutamyl-meso-2,6-diaminopimelate-D-alanine <=> D-Alanine + UDP-N-acetylmuramoyl-L-alanyl-D-gamma-glutamyl-meso-2,6-diaminopimelate  (cytosol)
   Genes: Flavobacterium_frigidarium_S26_bc22__testmultiplegenomes.RAST.CDS.1783

231. murein D D endopeptidase murein4px4px4p periplasm (R_rxn08898)
   H2O + Three disacharide linked murein units (tetrapeptide crosslinked tetrapeptide (A2pm->D-ala) & tetrapeptide corsslinked tetrapeptide (A2pm->D-ala)) (middle of chain) <=> Three disacharide linked murein units (tetrapeptide crosslinked tetrapeptide (A2pm->D-ala), one uncrosslinked tetrapaptide) (middle of chain)  (cytosol)
   Genes: Flavobacterium_frigidarium_S26_bc22__testmultiplegenomes.RAST.CDS.3326 or Flavobacterium_frigidarium_S26_bc22__testmultiplegenomes.RAST.CDS.3146

232. Malate dehydrogenase menaquinone 8 as acceptor (R_rxn08901), EC 1.1.99.16
   L-Malate + Menaquinone 8 => Oxaloacetate + Menaquinol 8  (cytosol)
   Genes: Flavobacterium_frigidarium_S26_bc22__testmultiplegenomes.RAST.CDS.2740

233. NADH dehydrogenase menaquinone 8 0 protons (R_rxn08971), EC 1.6.5.3
   H+ + NADH + Menaquinone 8 => NAD+ + Menaquinol 8  (cytosol)
   Genes: Flavobacterium_frigidarium_S26_bc22__testmultiplegenomes.RAST.CDS.2615 or Flavobacterium_frigidarium_S26_bc22__testmultiplegenomes.RAST.CDS.18

234. RXN0 5107c (R_rxn09014), EC 3.6.1.-
   H2O + DTTP => 2 H+ + Diphosphate + DTMP  (cytosol)
   Genes: Flavobacterium_frigidarium_S26_bc22__testmultiplegenomes.RAST.CDS.2744

235. polyphosphate kinase (R_rxn09176), EC 2.7.4.1
   ATP + Phosphate <=> ADP + Diphosphate  (cytosol)
   Genes: Flavobacterium_frigidarium_S26_bc22__testmultiplegenomes.RAST.CDS.2965 or Flavobacterium_frigidarium_S26_bc22__testmultiplegenomes.RAST.CDS.1428

236. Sulfate adenyltransferase (R_rxn09240)
   ATP + H2O + GTP + Sulfate => H+ + Phosphate + Diphosphate + GDP + Adenosine 5'-phosphosulfate  (cytosol)
   Genes: Flavobacterium_frigidarium_S26_bc22__testmultiplegenomes.RAST.CDS.1228 and Flavobacterium_frigidarium_S26_bc22__testmultiplegenomes.RAST.CDS.1230

237. AMP sulfite thioredoxin disulfide oxidoreductaseadenosine 5 phosphosulfate forming (R_rxn05256), EC 1.8.4.10
   Adenosine 5'-phosphosulfate + Reduced thioredoxin => H+ + AMP + Oxidized thioredoxin + Sulfite  (cytosol)
   Genes: Flavobacterium_frigidarium_S26_bc22__testmultiplegenomes.RAST.CDS.1231

238. sulphite reductase (R_rxn05902), EC 1.8.7.1
   3 H2O + Hydrogen sulfide + 3 Oxidized ferredoxin <=> 6 H+ + Sulfite + 3 Reduced ferredoxin  (cytosol)
   Genes: Flavobacterium_frigidarium_S26_bc22__testmultiplegenomes.RAST.CDS.1227

239. hydrogen ferredoxin oxidoreductase (R_rxn05759), EC 1.12.7.2, 1.12.99.-
   2 H+ + 2 Reduced ferredoxin <=> Hydrogen + 2 Oxidized ferredoxin  (cytosol)
   Genes: Flavobacterium_frigidarium_S26_bc22__testmultiplegenomes.RAST.CDS.1153 or Flavobacterium_frigidarium_S26_bc22__testmultiplegenomes.RAST.CDS.909 or Flavobacterium_frigidarium_S26_bc22__testmultiplegenomes.RAST.CDS.1095

240. peptide methionine thioredoxin disulfide S oxidoreductase (R_rxn07438), EC 1.8.4.12
   H2O + Oxidized thioredoxin + peptmet_L <=> Reduced thioredoxin + peptmetox_L  (cytosol)
   Genes: Flavobacterium_frigidarium_S26_bc22__testmultiplegenomes.RAST.CDS.631 or Flavobacterium_frigidarium_S26_bc22__testmultiplegenomes.RAST.CDS.3194

241. O3 acetyl L serine thiosulfate 2 amino 2 carboxyethyltransferase reducing L cysteine forming (R_rxn05733), EC 2.5.1.47, 2.5.1.49
   O-Acetyl-L-serine + Reduced thioredoxin + Thiosulfate => H+ + Acetate + L-Cysteine + Oxidized thioredoxin + Sulfite  (cytosol)
   Genes: Flavobacterium_frigidarium_S26_bc22__testmultiplegenomes.RAST.CDS.718

242. hydrogen peroxide reductase thioredoxin (R_rxn09296), EC 1.11.1.-
   Hydrogen peroxide + Reduced thioredoxin => 2 H2O + Oxidized thioredoxin  (cytosol)
   Genes: Flavobacterium_frigidarium_S26_bc22__testmultiplegenomes.RAST.CDS.1041 or Flavobacterium_frigidarium_S26_bc22__testmultiplegenomes.RAST.CDS.2679

243. Spermidine acetyltransferase N8 (R_rxn09265), EC 2.3.1.57
   Acetyl-CoA + Spermidine => H+ + CoA + N8-Acetylspermidine  (cytosol)
   Genes: Flavobacterium_frigidarium_S26_bc22__testmultiplegenomes.RAST.CDS.2420

244. Guanylate kinase (R_rxn09562)
   H+ + GMP + DATP <=> GDP + DADP  (cytosol)
   Genes: Flavobacterium_frigidarium_S26_bc22__testmultiplegenomes.RAST.CDS.1814

245. NAD kinase dTTP (R_rxn10060), EC 2.7.1.23
   NAD+ + DTTP => H+ + NADP+ + DTDP  (cytosol)
   Genes: Flavobacterium_frigidarium_S26_bc22__testmultiplegenomes.RAST.CDS.2180

246. Polyglycerol phosphate alpha glucosyltransferase (R_rxn10193), EC 2.4.1.52
   45 UDPglucose + prl45tca <=> 45 UDP + prl45tcaglc  (cytosol)
   Genes: Flavobacterium_frigidarium_S26_bc22__testmultiplegenomes.RAST.CDS.2735

247. isohexadecanoyl Diacylglycerol kinase (R_rxn10258), EC 2.7.1.107
   ATP + 12dixdglyc => ADP + pai16  (cytosol)
   Genes: Flavobacterium_frigidarium_S26_bc22__testmultiplegenomes.RAST.CDS.571

248. palmitoyl lipoteichoic acid synthesis n24 linked glucose substituted (R_rxn10298), EC 2.4.1.52
   24 UDPglucose + palmtca1 <=> 24 UDP + palmtcaglc  (cytosol)
   Genes: Flavobacterium_frigidarium_S26_bc22__testmultiplegenomes.RAST.CDS.2735

249. myristoyl lipoteichoic acid synthesis n24 linked glucose substituted (R_rxn10299), EC 2.4.1.52
   24 UDPglucose + myrstca1 <=> 24 UDP + myrstcaglc  (cytosol)
   Genes: Flavobacterium_frigidarium_S26_bc22__testmultiplegenomes.RAST.CDS.2735

250. stearoyl lipoteichoic acid synthesis n24 linked glucose substituted (R_rxn10300), EC 2.4.1.52
   24 UDPglucose + sttca1 <=> 24 UDP + sttcaglc  (cytosol)
   Genes: Flavobacterium_frigidarium_S26_bc22__testmultiplegenomes.RAST.CDS.2735

251. isotetradecanoyl lipoteichoic acid synthesis n24 linked glucose substituted (R_rxn10303), EC 2.4.1.52
   24 UDPglucose + i14tca1 <=> 24 UDP + i14tcaglc  (cytosol)
   Genes: Flavobacterium_frigidarium_S26_bc22__testmultiplegenomes.RAST.CDS.2735

252. isohexadecanoyl lipoteichoic acid synthesis n24 linked glucose substituted (R_rxn10306), EC 2.4.1.52
   24 UDPglucose + i16tca1 <=> 24 UDP + i16tcaglc  (cytosol)
   Genes: Flavobacterium_frigidarium_S26_bc22__testmultiplegenomes.RAST.CDS.2735

253. 4 phosphonooxythreonine NAD oxidoreductase (R_rxn11663), EC 1.1.1.262
   NAD+ + O-Phospho-4-hydroxy-L-threonine => CO2 + NADH + 3a2opp  (cytosol)
   Genes: Flavobacterium_frigidarium_S26_bc22__testmultiplegenomes.RAST.CDS.1932

254. Methyltransferase (R_rxn11944), EC 2.1.1.-
   S-Adenosyl-L-methionine + thglu => H+ + S-Adenosyl-L-homocysteine + 5mthglu  (cytosol)
   Genes: Flavobacterium_frigidarium_S26_bc22__testmultiplegenomes.RAST.CDS.2041

255. R05611 (R_rxn12008), EC 2.5.1.-
   Isopentenyl diphosphate + All-trans-Heptaprenyl diphosphate => H+ + Diphosphate + All-trans-Octaprenyl diphosphate  (cytosol)
   Genes: unknown gene

256. 2 octaprenylphenol hydroxylase (R_rxn12225)
   O2 + 2 2-Octaprenylphenol => 2 2-Octaprenyl-6-hydroxyphenol  (cytosol)
   Genes: unknown gene

257. methionyl aminopeptidase (R_rxn12638)
   H2O + Glycylproline => Glycine + L-Proline  (cytosol)
   Genes: (Flavobacterium_frigidarium_S26_bc22__testmultiplegenomes.RAST.CDS.2354 or Flavobacterium_frigidarium_S26_bc22__testmultiplegenomes.RAST.CDS.2242) or Flavobacterium_frigidarium_S26_bc22__testmultiplegenomes.RAST.CDS.1432 or Flavobacterium_frigidarium_S26_bc22__testmultiplegenomes.RAST.CDS.30

258. RXN0 6979c (R_rxn12643), EC 3.4.13.18
   H2O + L alaninylleucine => L-Alanine + L-Leucine  (cytosol)
   Genes: (Flavobacterium_frigidarium_S26_bc22__testmultiplegenomes.RAST.CDS.2242 or Flavobacterium_frigidarium_S26_bc22__testmultiplegenomes.RAST.CDS.2354) or Flavobacterium_frigidarium_S26_bc22__testmultiplegenomes.RAST.CDS.1432 or Flavobacterium_frigidarium_S26_bc22__testmultiplegenomes.RAST.CDS.30

259. Protein biosynthesis (R_rxn13782)
   => proteinsynth  (cytosol)
   Genes: (Flavobacterium_frigidarium_S26_bc22__testmultiplegenomes.RAST.CDS.1099 and Flavobacterium_frigidarium_S26_bc22__testmultiplegenomes.RAST.CDS.831 and Flavobacterium_frigidarium_S26_bc22__testmultiplegenomes.RAST.CDS.1100 and Flavobacterium_frigidarium_S26_bc22__testmultiplegenomes.RAST.CDS.1115 and Flavobacterium_frigidarium_S26_bc22__testmultiplegenomes.RAST.CDS.1118 and Flavobacterium_frigidarium_S26_bc22__testmultiplegenomes.RAST.CDS.2112 and Flavobacterium_frigidarium_S26_bc22__testmultiplegenomes.RAST.CDS.2502 and Flavobacterium_frigidarium_S26_bc22__testmultiplegenomes.RAST.CDS.1105 and Flavobacterium_frigidarium_S26_bc22__testmultiplegenomes.RAST.CDS.2527 and Flavobacterium_frigidarium_S26_bc22__testmultiplegenomes.RAST.CDS.2442 and Flavobacterium_frigidarium_S26_bc22__testmultiplegenomes.RAST.CDS.2343 and Flavobacterium_frigidarium_S26_bc22__testmultiplegenomes.RAST.CDS.1112 and Flavobacterium_frigidarium_S26_bc22__testmultiplegenomes.RAST.CDS.1127 and Flavobacterium_frigidarium_S26_bc22__testmultiplegenomes.RAST.CDS.993 and Flavobacterium_frigidarium_S26_bc22__testmultiplegenomes.RAST.CDS.1106 and Flavobacterium_frigidarium_S26_bc22__testmultiplegenomes.RAST.CDS.2387 and Flavobacterium_frigidarium_S26_bc22__testmultiplegenomes.RAST.CDS.2066 and Flavobacterium_frigidarium_S26_bc22__testmultiplegenomes.RAST.CDS.2396 and Flavobacterium_frigidarium_S26_bc22__testmultiplegenomes.RAST.CDS.1009 and Flavobacterium_frigidarium_S26_bc22__testmultiplegenomes.RAST.CDS.1647 and Flavobacterium_frigidarium_S26_bc22__testmultiplegenomes.RAST.CDS.1969 and Flavobacterium_frigidarium_S26_bc22__testmultiplegenomes.RAST.CDS.1107 and Flavobacterium_frigidarium_S26_bc22__testmultiplegenomes.RAST.CDS.1121 and Flavobacterium_frigidarium_S26_bc22__testmultiplegenomes.RAST.CDS.1997 and Flavobacterium_frigidarium_S26_bc22__testmultiplegenomes.RAST.CDS.1122 and Flavobacterium_frigidarium_S26_bc22__testmultiplegenomes.RAST.CDS.1806 and Flavobacterium_frigidarium_S26_bc22__testmultiplegenomes.RAST.CDS.1120 and Flavobacterium_frigidarium_S26_bc22__testmultiplegenomes.RAST.CDS.2067 and Flavobacterium_frigidarium_S26_bc22__testmultiplegenomes.RAST.CDS.2854 and Flavobacterium_frigidarium_S26_bc22__testmultiplegenomes.RAST.CDS.1985 and Flavobacterium_frigidarium_S26_bc22__testmultiplegenomes.RAST.CDS.2395 and Flavobacterium_frigidarium_S26_bc22__testmultiplegenomes.RAST.CDS.1104 and Flavobacterium_frigidarium_S26_bc22__testmultiplegenomes.RAST.CDS.1109 and Flavobacterium_frigidarium_S26_bc22__testmultiplegenomes.RAST.CDS.836 and Flavobacterium_frigidarium_S26_bc22__testmultiplegenomes.RAST.CDS.2113 and Flavobacterium_frigidarium_S26_bc22__testmultiplegenomes.RAST.CDS.1934 and (Flavobacterium_frigidarium_S26_bc22__testmultiplegenomes.RAST.CDS.1566 or Flavobacterium_frigidarium_S26_bc22__testmultiplegenomes.RAST.CDS.1565) and Flavobacterium_frigidarium_S26_bc22__testmultiplegenomes.RAST.CDS.1558 and Flavobacterium_frigidarium_S26_bc22__testmultiplegenomes.RAST.CDS.1108 and Flavobacterium_frigidarium_S26_bc22__testmultiplegenomes.RAST.CDS.1831 and Flavobacterium_frigidarium_S26_bc22__testmultiplegenomes.RAST.CDS.2853 and Flavobacterium_frigidarium_S26_bc22__testmultiplegenomes.RAST.CDS.1113 and Flavobacterium_frigidarium_S26_bc22__testmultiplegenomes.RAST.CDS.1114 and Flavobacterium_frigidarium_S26_bc22__testmultiplegenomes.RAST.CDS.1098 and Flavobacterium_frigidarium_S26_bc22__testmultiplegenomes.RAST.CDS.2598 and Flavobacterium_frigidarium_S26_bc22__testmultiplegenomes.RAST.CDS.939 and Flavobacterium_frigidarium_S26_bc22__testmultiplegenomes.RAST.CDS.1503 and Flavobacterium_frigidarium_S26_bc22__testmultiplegenomes.RAST.CDS.1101 and Flavobacterium_frigidarium_S26_bc22__testmultiplegenomes.RAST.CDS.1676 and Flavobacterium_frigidarium_S26_bc22__testmultiplegenomes.RAST.CDS.919 and Flavobacterium_frigidarium_S26_bc22__testmultiplegenomes.RAST.CDS.1451 and Flavobacterium_frigidarium_S26_bc22__testmultiplegenomes.RAST.CDS.1126 and Flavobacterium_frigidarium_S26_bc22__testmultiplegenomes.RAST.CDS.3210 and Flavobacterium_frigidarium_S26_bc22__testmultiplegenomes.RAST.CDS.2500 and Flavobacterium_frigidarium_S26_bc22__testmultiplegenomes.RAST.CDS.910 and Flavobacterium_frigidarium_S26_bc22__testmultiplegenomes.RAST.CDS.2499 and Flavobacterium_frigidarium_S26_bc22__testmultiplegenomes.RAST.CDS.1123 and Flavobacterium_frigidarium_S26_bc22__testmultiplegenomes.RAST.CDS.2597 and Flavobacterium_frigidarium_S26_bc22__testmultiplegenomes.RAST.CDS.1117 and Flavobacterium_frigidarium_S26_bc22__testmultiplegenomes.RAST.CDS.2852 and Flavobacterium_frigidarium_S26_bc22__testmultiplegenomes.RAST.CDS.1096 and Flavobacterium_frigidarium_S26_bc22__testmultiplegenomes.RAST.CDS.2114 and Flavobacterium_frigidarium_S26_bc22__testmultiplegenomes.RAST.CDS.748 and Flavobacterium_frigidarium_S26_bc22__testmultiplegenomes.RAST.CDS.1116 and Flavobacterium_frigidarium_S26_bc22__testmultiplegenomes.RAST.CDS.1111 and Flavobacterium_frigidarium_S26_bc22__testmultiplegenomes.RAST.CDS.1110 and Flavobacterium_frigidarium_S26_bc22__testmultiplegenomes.RAST.CDS.2299 and Flavobacterium_frigidarium_S26_bc22__testmultiplegenomes.RAST.CDS.1119 and Flavobacterium_frigidarium_S26_bc22__testmultiplegenomes.RAST.CDS.1124) or Flavobacterium_frigidarium_S26_bc22__testmultiplegenomes.RAST.CDS.552 or Flavobacterium_frigidarium_S26_bc22__testmultiplegenomes.RAST.CDS.1523 or Flavobacterium_frigidarium_S26_bc22__testmultiplegenomes.RAST.CDS.2394 or Flavobacterium_frigidarium_S26_bc22__testmultiplegenomes.RAST.CDS.2397

260. DNA replication (R_rxn13783)
   => dnarep  (cytosol)
   Genes: Flavobacterium_frigidarium_S26_bc22__testmultiplegenomes.RAST.CDS.3248 or (Flavobacterium_frigidarium_S26_bc22__testmultiplegenomes.RAST.CDS.2316 and Flavobacterium_frigidarium_S26_bc22__testmultiplegenomes.RAST.CDS.2850 and Flavobacterium_frigidarium_S26_bc22__testmultiplegenomes.RAST.CDS.1639 and Flavobacterium_frigidarium_S26_bc22__testmultiplegenomes.RAST.CDS.3313 and (Flavobacterium_frigidarium_S26_bc22__testmultiplegenomes.RAST.CDS.139 or Flavobacterium_frigidarium_S26_bc22__testmultiplegenomes.RAST.CDS.2060 or Flavobacterium_frigidarium_S26_bc22__testmultiplegenomes.RAST.CDS.426 or Flavobacterium_frigidarium_S26_bc22__testmultiplegenomes.RAST.CDS.1572) and (Flavobacterium_frigidarium_S26_bc22__testmultiplegenomes.RAST.CDS.3226 or Flavobacterium_frigidarium_S26_bc22__testmultiplegenomes.RAST.CDS.3228) and Flavobacterium_frigidarium_S26_bc22__testmultiplegenomes.RAST.CDS.1423 and Flavobacterium_frigidarium_S26_bc22__testmultiplegenomes.RAST.CDS.2495 and Flavobacterium_frigidarium_S26_bc22__testmultiplegenomes.RAST.CDS.2432 and Flavobacterium_frigidarium_S26_bc22__testmultiplegenomes.RAST.CDS.1435 and Flavobacterium_frigidarium_S26_bc22__testmultiplegenomes.RAST.CDS.507 and Flavobacterium_frigidarium_S26_bc22__testmultiplegenomes.RAST.CDS.1920) or (Flavobacterium_frigidarium_S26_bc22__testmultiplegenomes.RAST.CDS.2993 or Flavobacterium_frigidarium_S26_bc22__testmultiplegenomes.RAST.CDS.2272 or Flavobacterium_frigidarium_S26_bc22__testmultiplegenomes.RAST.CDS.3367)

261. RNA transcription (R_rxn13784)
   => rnatrans  (cytosol)
   Genes: (Flavobacterium_frigidarium_S26_bc22__testmultiplegenomes.RAST.CDS.2399 or Flavobacterium_frigidarium_S26_bc22__testmultiplegenomes.RAST.CDS.2398) and Flavobacterium_frigidarium_S26_bc22__testmultiplegenomes.RAST.CDS.2123 and Flavobacterium_frigidarium_S26_bc22__testmultiplegenomes.RAST.CDS.1632 and Flavobacterium_frigidarium_S26_bc22__testmultiplegenomes.RAST.CDS.703 and Flavobacterium_frigidarium_S26_bc22__testmultiplegenomes.RAST.CDS.2297 and Flavobacterium_frigidarium_S26_bc22__testmultiplegenomes.RAST.CDS.1097 and Flavobacterium_frigidarium_S26_bc22__testmultiplegenomes.RAST.CDS.1856 and (Flavobacterium_frigidarium_S26_bc22__testmultiplegenomes.RAST.CDS.2399 or Flavobacterium_frigidarium_S26_bc22__testmultiplegenomes.RAST.CDS.2398)

262. RXN 13329c (R_rxn23589)
   Ammonium + Glyoxylate => H2O + imogly  (cytosol)
   Genes: unknown gene

263. biotin carboxyl carrier protein carbon dioxide ligase ADP forming (R_rxn06672), EC 6.3.4.14
   ATP + Bicarbonate + Holocarboxylase (biotin covalent bound to Lys residue of apoC) => H+ + ADP + Phosphate + Apocarboxylase (Lys residue)  (cytosol)
   Genes: Flavobacterium_frigidarium_S26_bc22__testmultiplegenomes.RAST.CDS.1937 and (Flavobacterium_frigidarium_S26_bc22__testmultiplegenomes.RAST.CDS.1936 or Flavobacterium_frigidarium_S26_bc22__testmultiplegenomes.RAST.CDS.758)

264. Acetyl CoA carbon dioxide ligase ADP forming (R_rxn06673), EC 6.4.1.2
   Acetyl-CoA + Apocarboxylase (Lys residue) => Malonyl CoA + Holocarboxylase (biotin covalent bound to Lys residue of apoC)  (cytosol)
   Genes: Flavobacterium_frigidarium_S26_bc22__testmultiplegenomes.RAST.CDS.847 and Flavobacterium_frigidarium_S26_bc22__testmultiplegenomes.RAST.CDS.1260

265. fumarate reductase (R_rxn08528), EC 1.3.99.1
   Fumarate + 2-Demethylmenaquinol 8 => Succinate + 2-Demethylmenaquinone 8  (cytosol)
   Genes: unknown gene

266. quinone reductase (R_rxn08976), EC 1.6.5.2, 1.6.5.3
   H+ + NADH + 2-Demethylmenaquinone 8 => NAD+ + 2-Demethylmenaquinol 8  (cytosol)
   Genes: Flavobacterium_frigidarium_S26_bc22__testmultiplegenomes.RAST.CDS.18 or Flavobacterium_frigidarium_S26_bc22__testmultiplegenomes.RAST.CDS.2615